# Glutathione metabolism - Thermosipho sp. 1070
KEGG pathway ther00480
Organism: Thermosipho sp. 1070 (Prokaryotes > Bacteria > Thermotogota > Thermosipho)
Genes are placed on KEGG's reference pathway by orthology. The organism may not use every step.
Class: Metabolism > Metabolism of other amino acids

Reactions:
* L-Ornithine => Putrescine. L-Ornithine <=> Putrescine + CO2 (R00670, EC 4.1.1.17). Catalysed by ornithine decarboxylase: Y592_07520.
* Putrescine => Spermidine. S-Adenosylmethioninamine + Putrescine <=> 5'-Methylthioadenosine + Spermidine (R01920, EC 2.5.1.16). Catalysed by spermidine synthase: Y592_06400.
* Cadaverine => Aminopropylcadaverine. S-Adenosylmethioninamine + Cadaverine <=> 5'-Methylthioadenosine + Aminopropylcadaverine (R08359, EC 2.5.1.16). Catalysed by spermidine synthase: Y592_06400.
